Beta-alanine biosynthesis in Momordica charantia

Class: Amino-acid biosynthesis. Proteins placed by automatic annotation (unreviewed entries).

Other members. Genes: LOC111009064 (A0A6J1C8Z0)
